# KEGG_CONIFERYL-ALDEHYDE_DEHYDROGENASE

Organism: Populus trichocarpa
Source: PlantGSEA

coniferyl-aldehyde dehydrogenase

Genes (1):
- Potri.018G075000
